FAD biosynthesis in Vibrio xiamenensis

Class: Cofactor biosynthesis. Proteins placed by automatic annotation (unreviewed entries).

Sub-pathway: FAD from FMN
Step 1 of 1: FAD synthase (EC 2.7.7.2); riboflavin kinase (EC 2.7.1.26). Genes: SAMN04488136_11289 (A0A1G8B2K9)
  FMN + ATP + H(+) = FAD + diphosphate [RHEA:17237]
  riboflavin + ATP = FMN + ADP + H(+) [RHEA:14357]
